Organism: Platysternon megacephalum. Proteins placed by automatic annotation (unreviewed entries).

Sub-pathway: dUMP from dCTP (dUTP route)
Step 2 of 2: dUTP diphosphatase (EC 3.6.1.23). Genes: DR999_PMT03494 (A0A4D9ENS7)
  dUTP + H2O = dUMP + diphosphate + H(+) [RHEA:10248]

Pathway: dUMP biosynthesis (pyrimidine metabolism) in Platysternon megacephalum.
